1816691.3 (emmamglass/ProbioticsAndWomensHealth): One carbon pool by folate
Organism: Cohnella massiliensis
15 reactions and 14 genes.
The model file names no subsystems; reactions are grouped by the subsystem or pathway that their identifiers have in BiGG, VMH, KEGG or MetaCyc, so a group may be only a fragment of its pathway.
Gene identifiers with a prefix, such as pbj:VN24_07460, appear to be sequence matches in KEGG and can belong to other species.

1. RXN-6321 (rxn24149_c), EC 2.1.2.10
   5-Formyltetrahydrofolate + H+ -> 5-10-Methenyltetrahydrofolate + H2O  (cytosol)
   Genes: pbj:VN24_07460 or lne:FZC33_26180

2. Methenyltetrahydrofolate Cyclohydrolase (rxn35246_c), EC 3.5.4.9
   H+ + 10-Formyltetrahydrofolate <-> H2O + 5-10-Methenyltetrahydrofolate  (cytosol)
   Genes: cohn:KCTCHS21_24810

3. Methylenetetrahydrofolate Dehydrogenase (Nadp+) (rxn32777_c), EC 1.5.1.5
   NADPH + 5-10-Methenyltetrahydrofolate <-> NADP + 5-10-Methylenetetrahydrofolate  (cytosol)
   Genes: cohn:KCTCHS21_24810

4. 5-Methyltetrahydrofolate:Nad+ Oxidoreductase (rxn35346_c), EC 1.5.1.20
   NADH + H+ + 5-10-Methylenetetrahydrofolate <-> NAD + 5-Methyltetrahydrofolate  (cytosol)
   Genes: sags:SaSA20_1663 or bbar:RHAL1_02630

5. 5,10-methylenetetrahydrofolate reductase (FADH)-(NADP) (rxn31870_c), EC 1.5.1.20
   NADPH + H+ + 5-10-Methylenetetrahydrofolate <-> NADP + 5-Methyltetrahydrofolate  (cytosol)
   Genes: sags:SaSA20_1663 or bbar:RHAL1_02630

6. N2-Formyl-N1-(5-phospho-D-ribosyl)glycinamide formyltransferase (rxn35343_c), EC 2.1.2.2
   N-Formyl-GAR + 2 H+ + Tetrahydrofolate <-> H2O + 5-10-Methenyltetrahydrofolate + GAR  (cytosol)
   Genes: palb:EJC50_07480 or coh:EAV92_04530

7. 5-Formyltetrahydrofolate Cyclo-Ligase (rxn32228_c), EC 6.3.3.2
   ATP + 5-Formyltetrahydrofolate -> ADP + Phosphate + 5-10-Methenyltetrahydrofolate  (cytosol)
   Genes: rum:CK1_06990 or coh:EAV92_15090

8. Formate--Tetrahydrofolate Ligase (rxn31923_c), EC 6.3.4.3
   ATP + Formate + Tetrahydrofolate <-> 10-Formyltetrahydrofolate + ADP + Phosphate  (cytosol)
   Genes: asac:ATHSA_0965

9. 10-Formyltetrahydrofolate:L-methionyl-tRNA N-formyltransferase (rxn30128_c), EC 2.1.2.9
   L-Methionyl-tRNA + 10-Formyltetrahydrofolate <-> N-Formylmethionyl-tRNA + H+ + Tetrahydrofolate  (cytosol)
   Genes: exm:U719_10860 or coh:EAV92_04585 or thep:DYI95_004580

10. 5,6,7,8-Tetrahydrofolate:Nadp+ Oxidoreductase (rxn12649_c), EC 1.5.1.3
   Folate + 2 NADPH + 2 H+ <-> 2 NADP + Tetrahydrofolate  (cytosol)
   Genes: coh:EAV92_08260

11. 5,6,7,8-tetrahydrofolate:NADP+ oxidoreductase (rxn30104_c), EC 1.5.1.3
   NADP + Tetrahydrofolate <-> NADPH + H+ + Dihydrofolate  (cytosol)
   Genes: coh:EAV92_08260

12. Dihydrofolate:NAD+ oxidoreductase (rxn01601_c), EC 1.5.1.3
   NAD + Dihydrofolate <-> NADH + H+ + Folate  (cytosol)
   Genes: coh:EAV92_08260

13. 5,6,7,8-Tetrahydrofolate:NAD+ oxidoreductase (rxn14120_c), EC 1.5.1.3
   2 NAD + Tetrahydrofolate <-> 2 NADH + 2 H+ + Folate  (cytosol)
   Genes: coh:EAV92_08260

14. Dihydrofolate:NADP+ oxidoreductase (rxn01602_c), EC 1.5.1.3
   NADP + Dihydrofolate <-> NADPH + H+ + Folate  (cytosol)
   Genes: coh:EAV92_08260

15. 5,6,7,8-Tetrahydrofolate:NAD+ oxidoreductase (rxn32434_c), EC 1.5.1.3
   NADH + H+ + Dihydrofolate <-> NAD + Tetrahydrofolate  (cytosol)
   Genes: coh:EAV92_08260

Genes: pbj:VN24_07460, lne:FZC33_26180, asac:ATHSA_0965, cohn:KCTCHS21_24810, palb:EJC50_07480, coh:EAV92_04530, exm:U719_10860, coh:EAV92_04585, thep:DYI95_004580, rum:CK1_06990, coh:EAV92_15090, coh:EAV92_08260, sags:SaSA20_1663, bbar:RHAL1_02630